Metabolism and regulation (part 1 of 2)

Organism: Citrus sinensis
Source: Plant Reactome R-CSI-2744345; GO: metabolic process (GO:0008152)

Inferred computationally, by protein orthology, from the curated rice pathway; names of forms and residue numbers follow that pathway's proteins.

Sub-pathways:
- Generation of precursor metabolites and energy
- Amino acid metabolism
- Amine and polyamine biosynthesis
- Carbohydrate metabolism
- Cofactor biosyntheses
- Detoxification
- Hormone signaling, transport, and metabolism
- Secondary metabolism
- Fatty acid and lipid metabolism
- Inorganic nutrients metabolism
- Nucleotide metabolism
- Photorespiration

Genes (sub-pathways included) (2392): orange1.1g000265m, orange1.1g000266m, orange1.1g000461m, orange1.1g000629m, orange1.1g000651m, orange1.1g000652m, orange1.1g000657m, orange1.1g000669m, orange1.1g000775m, orange1.1g000805m, orange1.1g000807m, orange1.1g000831m, orange1.1g000981m, orange1.1g001024m, orange1.1g001049m, orange1.1g001052m, orange1.1g001071m, orange1.1g001157m, orange1.1g001159m, orange1.1g001160m, orange1.1g001168m, orange1.1g001176m, orange1.1g001178m, orange1.1g001184m, orange1.1g001190m, orange1.1g001213m, orange1.1g001224m, orange1.1g001248m, orange1.1g001258m, orange1.1g001295m, orange1.1g001311m, orange1.1g001318m, orange1.1g001319m, orange1.1g001343m, orange1.1g001355m, orange1.1g001369m, orange1.1g001373m, orange1.1g001382m, orange1.1g001399m, orange1.1g001401m, orange1.1g001415m, orange1.1g001477m, orange1.1g001529m, orange1.1g001534m, orange1.1g001535m, orange1.1g001541m, orange1.1g001557m, orange1.1g001559m, orange1.1g001705m, orange1.1g001713m, orange1.1g001728m, orange1.1g001787m, orange1.1g001790m, orange1.1g001821m, orange1.1g001863m, orange1.1g001895m, orange1.1g001901m, orange1.1g001914m, orange1.1g001917m, orange1.1g001931m, orange1.1g001969m, orange1.1g001973m, orange1.1g002015m, orange1.1g002020m, orange1.1g002047m, orange1.1g002116m, orange1.1g002117m, orange1.1g002119m, orange1.1g002120m, orange1.1g002259m, orange1.1g002264m, orange1.1g002285m, orange1.1g002311m, orange1.1g002314m, orange1.1g002323m, orange1.1g002390m, orange1.1g002396m, orange1.1g002397m, orange1.1g002419m, orange1.1g002425m, orange1.1g002468m, orange1.1g002480m, orange1.1g002494m, orange1.1g002516m, orange1.1g002525m, orange1.1g002589m, orange1.1g002599m, orange1.1g002610m, orange1.1g002617m, orange1.1g002624m, orange1.1g002628m, orange1.1g002629m, orange1.1g002630m, orange1.1g002644m, orange1.1g002649m, orange1.1g002650m, orange1.1g002651m, orange1.1g002660m, orange1.1g002665m, orange1.1g002670m, orange1.1g002672m, orange1.1g002706m, orange1.1g002715m, orange1.1g002724m, orange1.1g002737m, orange1.1g002758m, orange1.1g002785m, orange1.1g002807m, orange1.1g002820m, orange1.1g002829m, orange1.1g002830m, orange1.1g002932m, orange1.1g002941m, orange1.1g002947m, orange1.1g002949m, orange1.1g002951m, orange1.1g002952m, orange1.1g002954m, orange1.1g002955m, orange1.1g002956m, orange1.1g002958m, orange1.1g002960m, orange1.1g002977m, orange1.1g002979m, orange1.1g002983m, orange1.1g002984m, orange1.1g002986m, orange1.1g003029m, orange1.1g003040m, orange1.1g003042m, orange1.1g003107m, orange1.1g003145m, orange1.1g003153m, orange1.1g003226m, orange1.1g003230m, orange1.1g003286m, orange1.1g003298m, orange1.1g003299m, orange1.1g003312m, orange1.1g003369m, orange1.1g003390m, orange1.1g003417m, orange1.1g003466m, orange1.1g003472m, orange1.1g003474m, orange1.1g003500m, orange1.1g003505m, orange1.1g003506m, orange1.1g003508m, orange1.1g003523m, orange1.1g003536m, orange1.1g003546m, orange1.1g003558m, orange1.1g003589m, orange1.1g003617m, orange1.1g003646m, orange1.1g003647m, orange1.1g003652m, orange1.1g003653m, orange1.1g003655m, orange1.1g003656m, orange1.1g003657m, orange1.1g003661m, orange1.1g003682m, orange1.1g003699m, orange1.1g003763m, orange1.1g003793m, orange1.1g003797m, orange1.1g003819m, orange1.1g003854m, orange1.1g003901m, orange1.1g003947m, orange1.1g003948m, orange1.1g003951m, orange1.1g003962m, orange1.1g003999m, orange1.1g004061m, orange1.1g004086m, orange1.1g004090m, orange1.1g004099m, orange1.1g004106m, orange1.1g004193m, orange1.1g004222m, orange1.1g004227m, orange1.1g004233m, orange1.1g004253m, orange1.1g004263m, orange1.1g004300m, orange1.1g004307m, orange1.1g004411m, orange1.1g004436m, orange1.1g004438m, orange1.1g004489m, orange1.1g004495m, orange1.1g004509m, orange1.1g004510m, orange1.1g004512m, orange1.1g004532m, orange1.1g004579m, orange1.1g004620m, orange1.1g004621m, orange1.1g004623m, orange1.1g004626m, orange1.1g004629m, orange1.1g004634m, orange1.1g004662m, orange1.1g004665m, orange1.1g004719m, orange1.1g004726m, orange1.1g004727m, orange1.1g004765m, orange1.1g004774m, orange1.1g004792m, orange1.1g004879m, orange1.1g004891m, orange1.1g004892m, orange1.1g004896m, orange1.1g004898m, orange1.1g004907m, orange1.1g004918m, orange1.1g004923m, orange1.1g004946m, orange1.1g004955m, orange1.1g004968m, orange1.1g004970m, orange1.1g004972m, orange1.1g005005m, orange1.1g005009m, orange1.1g005021m, orange1.1g005031m, orange1.1g005041m, orange1.1g005047m, orange1.1g005062m, orange1.1g005074m, orange1.1g005075m, orange1.1g005078m, orange1.1g005079m, orange1.1g005131m, orange1.1g005135m, orange1.1g005186m, orange1.1g005248m, orange1.1g005279m, orange1.1g005296m, orange1.1g005323m, orange1.1g005365m, orange1.1g005439m, orange1.1g005482m, orange1.1g005507m, orange1.1g005552m, orange1.1g005618m, orange1.1g005650m, orange1.1g005651m, orange1.1g005700m, orange1.1g005770m, orange1.1g005775m, orange1.1g005796m, orange1.1g005798m, orange1.1g005799m, orange1.1g005820m, orange1.1g005855m, orange1.1g005872m, orange1.1g005874m, orange1.1g005954m, orange1.1g005962m, orange1.1g005971m, orange1.1g005976m, orange1.1g006013m, orange1.1g006025m, orange1.1g006052m, orange1.1g006070m, orange1.1g006078m, orange1.1g006085m, orange1.1g006091m, orange1.1g006104m, orange1.1g006113m, orange1.1g006199m, orange1.1g006235m, orange1.1g006251m, orange1.1g006259m, orange1.1g006297m, orange1.1g006365m, orange1.1g006385m, orange1.1g006387m, orange1.1g006397m, orange1.1g006399m, orange1.1g006428m, orange1.1g006430m, orange1.1g006433m, orange1.1g006440m, orange1.1g006484m, orange1.1g006508m, orange1.1g006513m, orange1.1g006523m, orange1.1g006532m, orange1.1g006544m, orange1.1g006566m, orange1.1g006629m, orange1.1g006659m, orange1.1g006673m, orange1.1g006674m, orange1.1g006678m, orange1.1g006707m, orange1.1g006770m, orange1.1g006854m, orange1.1g006891m, orange1.1g006923m, orange1.1g006969m, orange1.1g006970m, orange1.1g006999m, orange1.1g007010m, orange1.1g007017m, orange1.1g007019m, orange1.1g007022m, orange1.1g007028m, orange1.1g007034m, orange1.1g007056m, orange1.1g007076m, orange1.1g007115m, orange1.1g007130m, orange1.1g007151m, orange1.1g007173m, orange1.1g007174m, orange1.1g007180m, orange1.1g007186m, orange1.1g007187m, orange1.1g007192m, orange1.1g007197m, orange1.1g007212m, orange1.1g007224m, orange1.1g007236m, orange1.1g007247m, orange1.1g007264m, orange1.1g007291m, orange1.1g007300m, orange1.1g007303m, orange1.1g007370m, orange1.1g007374m, orange1.1g007379m, orange1.1g007418m, orange1.1g007420m, orange1.1g007443m, orange1.1g007452m, orange1.1g007456m, orange1.1g007463m, orange1.1g007464m, orange1.1g007499m, orange1.1g007550m, orange1.1g007586m, orange1.1g007605m, orange1.1g007619m, orange1.1g007631m, orange1.1g007674m, orange1.1g007678m, orange1.1g007685m, orange1.1g007688m, orange1.1g007705m, orange1.1g007727m, orange1.1g007749m, orange1.1g007751m, orange1.1g007758m, orange1.1g007779m, orange1.1g007783m, orange1.1g007797m, orange1.1g007799m, orange1.1g007800m, orange1.1g007805m, orange1.1g007810m, orange1.1g007815m, orange1.1g007826m, orange1.1g007849m, orange1.1g007873m, orange1.1g007905m, orange1.1g007912m, orange1.1g007914m, orange1.1g007916m, orange1.1g007917m, orange1.1g007923m, orange1.1g007939m, orange1.1g007951m, orange1.1g007956m, orange1.1g007963m, orange1.1g007974m, orange1.1g007983m, orange1.1g007987m, orange1.1g007988m, orange1.1g008002m, orange1.1g008007m, orange1.1g008028m, orange1.1g008051m, orange1.1g008062m, orange1.1g008068m, orange1.1g008073m, orange1.1g008131m, orange1.1g008153m, orange1.1g008154m, orange1.1g008204m, orange1.1g008206m, orange1.1g008224m, orange1.1g008226m, orange1.1g008309m, orange1.1g008313m, orange1.1g008325m, orange1.1g008387m, orange1.1g008395m, orange1.1g008399m, orange1.1g008427m, orange1.1g008433m, orange1.1g008446m, orange1.1g008478m, orange1.1g008480m, orange1.1g008481m, orange1.1g008488m, orange1.1g008493m, orange1.1g008503m, orange1.1g008509m, orange1.1g008531m, orange1.1g008551m, orange1.1g008564m, orange1.1g008588m, orange1.1g008591m, orange1.1g008608m, orange1.1g008620m, orange1.1g008621m, orange1.1g008659m, orange1.1g008680m, orange1.1g008692m, orange1.1g008693m, orange1.1g008767m, orange1.1g008770m, orange1.1g008776m, orange1.1g008807m, orange1.1g008817m, orange1.1g008839m, orange1.1g008841m, orange1.1g008859m, orange1.1g008860m, orange1.1g008868m, orange1.1g008875m, orange1.1g008880m, orange1.1g008890m, orange1.1g008917m, orange1.1g008923m, orange1.1g008955m, orange1.1g008959m, orange1.1g008995m, orange1.1g009060m, orange1.1g009065m, orange1.1g009070m, orange1.1g009077m, orange1.1g009083m, orange1.1g009087m, orange1.1g009092m, orange1.1g009094m, orange1.1g009104m, orange1.1g009128m, orange1.1g009137m, orange1.1g009139m, orange1.1g009140m, orange1.1g009144m, orange1.1g009152m, orange1.1g009160m, orange1.1g009181m, orange1.1g009207m, orange1.1g009211m, orange1.1g009215m, orange1.1g009218m, orange1.1g009220m, orange1.1g009256m, orange1.1g009282m, orange1.1g009299m, orange1.1g009384m, orange1.1g009398m, orange1.1g009410m, orange1.1g009445m, orange1.1g009454m, orange1.1g009464m, orange1.1g009479m, orange1.1g009497m, orange1.1g009502m, orange1.1g009516m, orange1.1g009519m, orange1.1g009521m, orange1.1g009537m, orange1.1g009550m, orange1.1g009554m, orange1.1g009564m, orange1.1g009610m, orange1.1g009615m, orange1.1g009618m, orange1.1g009630m, orange1.1g009653m, orange1.1g009659m, orange1.1g009676m, orange1.1g009681m, orange1.1g009693m, orange1.1g009698m, orange1.1g009728m, orange1.1g009737m, orange1.1g009746m, orange1.1g009747m, orange1.1g009750m, orange1.1g009765m, orange1.1g009780m, orange1.1g009781m, orange1.1g009809m, orange1.1g009818m, orange1.1g009838m, orange1.1g009848m, orange1.1g009868m, orange1.1g009878m, orange1.1g009957m, orange1.1g009971m, orange1.1g009976m, orange1.1g010006m, orange1.1g010020m, orange1.1g010030m, orange1.1g010058m, orange1.1g010070m, orange1.1g010093m, orange1.1g010097m, orange1.1g010139m, orange1.1g010151m, orange1.1g010206m, orange1.1g010213m, orange1.1g010226m, orange1.1g010240m, orange1.1g010244m, orange1.1g010250m, orange1.1g010256m, orange1.1g010260m, orange1.1g010287m, orange1.1g010293m, orange1.1g010303m, orange1.1g010315m, orange1.1g010334m, orange1.1g010340m, orange1.1g010346m, orange1.1g010369m, orange1.1g010389m, orange1.1g010396m, orange1.1g010403m, orange1.1g010410m, orange1.1g010425m, orange1.1g010436m, orange1.1g010444m, orange1.1g010448m, orange1.1g010452m, orange1.1g010456m, orange1.1g010460m, orange1.1g010461m, orange1.1g010482m, orange1.1g010488m, orange1.1g010506m, orange1.1g010511m, orange1.1g010518m, orange1.1g010520m, orange1.1g010529m, orange1.1g010547m, orange1.1g010555m, orange1.1g010562m, orange1.1g010565m, orange1.1g010569m, orange1.1g010573m, orange1.1g010591m, orange1.1g010605m, orange1.1g010609m, orange1.1g010614m, orange1.1g010621m, orange1.1g010633m, orange1.1g010638m, orange1.1g010640m, orange1.1g010661m, orange1.1g010684m, orange1.1g010697m, orange1.1g010699m, orange1.1g010704m, orange1.1g010723m, orange1.1g010732m, orange1.1g010734m, orange1.1g010752m, orange1.1g010767m, orange1.1g010775m, orange1.1g010779m, orange1.1g010793m, orange1.1g010806m, orange1.1g010811m, orange1.1g010825m, orange1.1g010834m, orange1.1g010850m, orange1.1g010858m, orange1.1g010865m, orange1.1g010873m, orange1.1g010879m, orange1.1g010897m, orange1.1g010908m, orange1.1g010940m, orange1.1g010951m, orange1.1g010956m, orange1.1g010958m, orange1.1g010986m, orange1.1g010988m, orange1.1g010995m, orange1.1g011047m, orange1.1g011057m, orange1.1g011094m, orange1.1g011096m, orange1.1g011097m, orange1.1g011109m, orange1.1g011115m, orange1.1g011133m, orange1.1g011136m, orange1.1g011142m, orange1.1g011146m, orange1.1g011227m, orange1.1g011258m, orange1.1g011283m, orange1.1g011334m, orange1.1g011339m, orange1.1g011343m, orange1.1g011357m, orange1.1g011379m, orange1.1g011404m, orange1.1g011407m, orange1.1g011409m, orange1.1g011411m, orange1.1g011422m, orange1.1g011423m, orange1.1g011424m, orange1.1g011437m, orange1.1g011490m, orange1.1g011491m, orange1.1g011497m, orange1.1g011499m, orange1.1g011533m, orange1.1g011543m, orange1.1g011544m, orange1.1g011550m, orange1.1g011557m, orange1.1g011567m, orange1.1g011570m, orange1.1g011596m, orange1.1g011602m, orange1.1g011618m, orange1.1g011641m, orange1.1g011650m, orange1.1g011654m, orange1.1g011669m, orange1.1g011670m, orange1.1g011730m, orange1.1g011745m, orange1.1g011755m, orange1.1g011761m, orange1.1g011768m, orange1.1g011777m, orange1.1g011783m, orange1.1g011787m, orange1.1g011790m, orange1.1g011801m, orange1.1g011806m, orange1.1g011826m, orange1.1g011841m, orange1.1g011842m, orange1.1g011852m, orange1.1g011856m, orange1.1g011869m, orange1.1g011871m, orange1.1g011876m, orange1.1g011888m, orange1.1g011933m, orange1.1g011934m, orange1.1g011937m, orange1.1g011942m, orange1.1g011947m, orange1.1g011948m, orange1.1g011959m, orange1.1g011997m, orange1.1g012004m, orange1.1g012005m, orange1.1g012009m, orange1.1g012043m, orange1.1g012069m, orange1.1g012073m, orange1.1g012077m, orange1.1g012086m, orange1.1g012095m, orange1.1g012098m, orange1.1g012099m, orange1.1g012107m, orange1.1g012124m, orange1.1g012138m, orange1.1g012142m, orange1.1g012151m, orange1.1g012172m, orange1.1g012176m, orange1.1g012204m, orange1.1g012206m, orange1.1g012217m, orange1.1g012230m, orange1.1g012232m, orange1.1g012238m, orange1.1g012239m, orange1.1g012242m, orange1.1g012246m, orange1.1g012253m, orange1.1g012273m, orange1.1g012304m, orange1.1g012340m, orange1.1g012342m, orange1.1g012352m, orange1.1g012353m, orange1.1g012358m, orange1.1g012363m, orange1.1g012366m, orange1.1g012368m, orange1.1g012389m, orange1.1g012409m, orange1.1g012433m, orange1.1g012439m, orange1.1g012440m, orange1.1g012470m, orange1.1g012474m, orange1.1g012476m, orange1.1g012479m, orange1.1g012487m, orange1.1g012488m, orange1.1g012530m, orange1.1g012542m, orange1.1g012543m, orange1.1g012546m, orange1.1g012562m, orange1.1g012563m, orange1.1g012596m, orange1.1g012613m, orange1.1g012628m, orange1.1g012633m, orange1.1g012647m, orange1.1g012678m, orange1.1g012705m, orange1.1g012718m, orange1.1g012720m, orange1.1g012735m, orange1.1g012763m, orange1.1g012770m, orange1.1g012808m, orange1.1g012864m, orange1.1g012872m, orange1.1g012874m, orange1.1g012909m, orange1.1g012921m, orange1.1g012940m, orange1.1g012946m, orange1.1g012971m, orange1.1g012991m, orange1.1g013008m, orange1.1g013034m, orange1.1g013050m, orange1.1g013068m, orange1.1g013076m, orange1.1g013115m, orange1.1g013131m, orange1.1g013143m, orange1.1g013178m, orange1.1g013188m, orange1.1g013204m, orange1.1g013232m, orange1.1g013235m, orange1.1g013243m, orange1.1g013271m, orange1.1g013278m, orange1.1g013280m, orange1.1g013286m, orange1.1g013297m, orange1.1g013306m, orange1.1g013332m, orange1.1g013395m, orange1.1g013414m, orange1.1g013432m, orange1.1g013438m, orange1.1g013442m, orange1.1g013449m, orange1.1g013450m, orange1.1g013453m, orange1.1g013461m, orange1.1g013464m, orange1.1g013473m, orange1.1g013476m, orange1.1g013478m, orange1.1g013483m, orange1.1g013488m, orange1.1g013492m, orange1.1g013498m, orange1.1g013505m, orange1.1g013510m, orange1.1g013521m, orange1.1g013529m, orange1.1g013550m, orange1.1g013562m, orange1.1g013571m, orange1.1g013574m, orange1.1g013579m, orange1.1g013583m, orange1.1g013592m, orange1.1g013594m, orange1.1g013602m, orange1.1g013614m, orange1.1g013626m, orange1.1g013638m, orange1.1g013661m, orange1.1g013675m, orange1.1g013679m, orange1.1g013695m, orange1.1g013701m, orange1.1g013729m, orange1.1g013769m, orange1.1g013798m, orange1.1g013815m, orange1.1g013836m, orange1.1g013839m, orange1.1g013845m, orange1.1g013846m, orange1.1g013861m, orange1.1g013877m, orange1.1g013898m, orange1.1g013951m, orange1.1g013985m, orange1.1g013989m, orange1.1g013991m, orange1.1g013994m, orange1.1g014002m, orange1.1g014009m, orange1.1g014017m, orange1.1g014020m, orange1.1g014041m, orange1.1g014091m, orange1.1g014147m, orange1.1g014155m, orange1.1g014163m, orange1.1g014172m, orange1.1g014177m, orange1.1g014184m, orange1.1g014226m, orange1.1g014234m, orange1.1g014237m, orange1.1g014273m, orange1.1g014287m, orange1.1g014295m, orange1.1g014311m, orange1.1g014320m, orange1.1g014361m, orange1.1g014377m, orange1.1g014424m, orange1.1g014425m, orange1.1g014449m, orange1.1g014460m, orange1.1g014465m, orange1.1g014470m, orange1.1g014480m, orange1.1g014483m, orange1.1g014490m, orange1.1g014492m, orange1.1g014519m, orange1.1g014522m, orange1.1g014523m, orange1.1g014564m, orange1.1g014581m, orange1.1g014583m, orange1.1g014588m, orange1.1g014594m, orange1.1g014603m, orange1.1g014608m, orange1.1g014620m, orange1.1g014627m, orange1.1g014631m, orange1.1g014638m, orange1.1g014649m, orange1.1g014682m, orange1.1g014683m, orange1.1g014684m, orange1.1g014686m, orange1.1g014691m, orange1.1g014699m, orange1.1g014700m, orange1.1g014706m, orange1.1g014708m, orange1.1g014711m, orange1.1g014714m, orange1.1g014739m, orange1.1g014757m, orange1.1g014769m, orange1.1g014775m, orange1.1g014790m, orange1.1g014818m, orange1.1g014834m, orange1.1g014848m, orange1.1g014853m, orange1.1g014863m, orange1.1g014890m, orange1.1g014895m, orange1.1g014919m, orange1.1g014936m, orange1.1g014952m, orange1.1g014953m, orange1.1g014974m, orange1.1g014994m, orange1.1g015003m, orange1.1g015052m, orange1.1g015073m, orange1.1g015079m, orange1.1g015080m, orange1.1g015087m, orange1.1g015108m, orange1.1g015109m, orange1.1g015110m, orange1.1g015111m, orange1.1g015113m, orange1.1g015114m, orange1.1g015118m, orange1.1g015119m, orange1.1g015142m, orange1.1g015182m, orange1.1g015190m, orange1.1g015230m, orange1.1g015231m, orange1.1g015235m, orange1.1g015238m, orange1.1g015245m, orange1.1g015249m, orange1.1g015258m, orange1.1g015262m, orange1.1g015265m, orange1.1g015283m, orange1.1g015291m, orange1.1g015304m, orange1.1g015340m, orange1.1g015341m, orange1.1g015353m, orange1.1g015385m, orange1.1g015386m, orange1.1g015392m, orange1.1g015396m, orange1.1g015407m, orange1.1g015419m, orange1.1g015424m, orange1.1g015435m, orange1.1g015441m, orange1.1g015462m, orange1.1g015463m, orange1.1g015471m, orange1.1g015492m, orange1.1g015495m, orange1.1g015521m, orange1.1g015522m, orange1.1g015531m, orange1.1g015535m, orange1.1g015562m, orange1.1g015576m, orange1.1g015619m, orange1.1g015637m, orange1.1g015678m, orange1.1g015697m, orange1.1g015714m, orange1.1g015718m, orange1.1g015722m, orange1.1g015787m, orange1.1g015788m, orange1.1g015791m, orange1.1g015802m, orange1.1g015804m, orange1.1g015826m, orange1.1g015847m, orange1.1g015860m, orange1.1g015872m, orange1.1g015873m, orange1.1g015899m, orange1.1g015962m, orange1.1g015971m, orange1.1g015997m, orange1.1g016018m, orange1.1g016019m, orange1.1g016036m, orange1.1g016052m, orange1.1g016056m, orange1.1g016057m, orange1.1g016059m, orange1.1g016062m, orange1.1g016070m, orange1.1g016072m, orange1.1g016081m, orange1.1g016094m, orange1.1g016109m, orange1.1g016111m, orange1.1g016122m, orange1.1g016127m, orange1.1g016159m, orange1.1g016179m, orange1.1g016192m, orange1.1g016199m, orange1.1g016215m, orange1.1g016245m, orange1.1g016254m, orange1.1g016272m, orange1.1g016291m, orange1.1g016315m, orange1.1g016318m, orange1.1g016330m, orange1.1g016343m, orange1.1g016361m, orange1.1g016365m, orange1.1g016366m, orange1.1g016367m, orange1.1g016370m, orange1.1g016411m, orange1.1g016419m, orange1.1g016432m, orange1.1g016451m, orange1.1g016473m, orange1.1g016486m, orange1.1g016498m, orange1.1g016500m, orange1.1g016508m, orange1.1g016545m, orange1.1g016560m, orange1.1g016569m, orange1.1g016572m, orange1.1g016575m, orange1.1g016576m, orange1.1g016577m, orange1.1g016586m, orange1.1g016598m, orange1.1g016599m, orange1.1g016605m, orange1.1g016607m, orange1.1g016612m, orange1.1g016621m, orange1.1g016642m, orange1.1g016682m, orange1.1g016716m, orange1.1g016722m, orange1.1g016748m, orange1.1g016751m, orange1.1g016755m, orange1.1g016756m, orange1.1g016781m, orange1.1g016784m, orange1.1g016788m, orange1.1g016801m, orange1.1g016840m, orange1.1g016843m, orange1.1g016853m, orange1.1g016879m, orange1.1g016886m, orange1.1g016895m, orange1.1g016903m, orange1.1g016909m, orange1.1g016920m, orange1.1g016921m, orange1.1g016926m, orange1.1g016933m, orange1.1g016934m, orange1.1g016939m, orange1.1g016942m, orange1.1g016960m, orange1.1g016981m, orange1.1g017025m, orange1.1g017030m, orange1.1g017031m, orange1.1g017061m, orange1.1g017084m, orange1.1g017140m, orange1.1g017153m, orange1.1g017170m, orange1.1g017183m, orange1.1g017186m, orange1.1g017189m, orange1.1g017195m, orange1.1g017205m, orange1.1g017214m, orange1.1g017216m, orange1.1g017259m, orange1.1g017282m, orange1.1g017290m, orange1.1g017293m, orange1.1g017299m, orange1.1g017312m, orange1.1g017317m, orange1.1g017321m, orange1.1g017322m, orange1.1g017329m, orange1.1g017331m, orange1.1g017336m, orange1.1g017338m, orange1.1g017348m, orange1.1g017356m, orange1.1g017358m, orange1.1g017371m, orange1.1g017391m, orange1.1g017392m, orange1.1g017409m, orange1.1g017413m, orange1.1g017422m, orange1.1g017428m, orange1.1g017429m, orange1.1g017433m, orange1.1g017434m, orange1.1g017492m, orange1.1g017495m, orange1.1g017520m, orange1.1g017536m, orange1.1g017549m, orange1.1g017567m, orange1.1g017569m, orange1.1g017586m, orange1.1g017589m, orange1.1g017595m, orange1.1g017597m, orange1.1g017600m, orange1.1g017603m, orange1.1g017611m, orange1.1g017615m, orange1.1g017617m, orange1.1g017633m, orange1.1g017640m, orange1.1g017688m, orange1.1g017689m, orange1.1g017693m, orange1.1g017718m, orange1.1g017748m, orange1.1g017750m, orange1.1g017755m, orange1.1g017756m, orange1.1g017765m, orange1.1g017772m, orange1.1g017774m, orange1.1g017781m, orange1.1g017802m, orange1.1g017813m, orange1.1g017815m, orange1.1g017834m, orange1.1g017856m, orange1.1g017860m, orange1.1g017862m, orange1.1g017886m, orange1.1g017890m, orange1.1g017904m, orange1.1g017920m, orange1.1g017933m, orange1.1g017934m, orange1.1g017936m, orange1.1g017946m, orange1.1g017951m, orange1.1g017967m, orange1.1g017995m, orange1.1g017997m, orange1.1g018000m, orange1.1g018041m, orange1.1g018051m, orange1.1g018058m, orange1.1g018060m, orange1.1g018062m, orange1.1g018072m, orange1.1g018080m, orange1.1g018084m, orange1.1g018097m, orange1.1g018105m, orange1.1g018109m, orange1.1g018144m, orange1.1g018145m, orange1.1g018160m, orange1.1g018172m, orange1.1g018182m, orange1.1g018194m, orange1.1g018207m, orange1.1g018224m, orange1.1g018240m, orange1.1g018243m, orange1.1g018253m, orange1.1g018257m, orange1.1g018277m, orange1.1g018280m, orange1.1g018284m, orange1.1g018295m, orange1.1g018312m, orange1.1g018314m, orange1.1g018326m, orange1.1g018327m, orange1.1g018330m, orange1.1g018354m, orange1.1g018360m, orange1.1g018362m, orange1.1g018363m, orange1.1g018366m, orange1.1g018382m, orange1.1g018391m, orange1.1g018397m, orange1.1g018405m, orange1.1g018411m, orange1.1g018434m, orange1.1g018437m, orange1.1g018443m, orange1.1g018446m, orange1.1g018472m, orange1.1g018474m, orange1.1g018497m, orange1.1g018506m, orange1.1g018515m, orange1.1g018518m, orange1.1g018519m, orange1.1g018529m, orange1.1g018576m, orange1.1g018577m, orange1.1g018580m, orange1.1g018592m, orange1.1g018600m, orange1.1g018622m, orange1.1g018626m, orange1.1g018641m, orange1.1g018646m, orange1.1g018653m, orange1.1g018660m, orange1.1g018665m, orange1.1g018681m, orange1.1g018705m, orange1.1g018727m, orange1.1g018732m, orange1.1g018749m, orange1.1g018779m, orange1.1g018840m, orange1.1g018848m, orange1.1g018852m, orange1.1g018854m, orange1.1g018869m, orange1.1g018896m, orange1.1g018901m, orange1.1g018918m, orange1.1g018919m, orange1.1g018920m, orange1.1g018977m, orange1.1g018981m, orange1.1g019060m, orange1.1g019062m, orange1.1g019079m, orange1.1g019083m, orange1.1g019084m, orange1.1g019107m, orange1.1g019128m, orange1.1g019166m, orange1.1g019172m, orange1.1g019185m, orange1.1g019187m, orange1.1g019198m, orange1.1g019218m, orange1.1g019230m, orange1.1g019235m, orange1.1g019236m, orange1.1g019244m, orange1.1g019248m, orange1.1g019276m, orange1.1g019290m, orange1.1g019293m, orange1.1g019309m, orange1.1g019317m, orange1.1g019322m, orange1.1g019331m, orange1.1g019339m, orange1.1g019381m, orange1.1g019411m, orange1.1g019414m, orange1.1g019445m, orange1.1g019466m, orange1.1g019479m, orange1.1g019485m, orange1.1g019498m, orange1.1g019500m, orange1.1g019508m, orange1.1g019519m, orange1.1g019525m, orange1.1g019527m, orange1.1g019533m, orange1.1g019543m, orange1.1g019544m, orange1.1g019555m, orange1.1g019556m, orange1.1g019566m, orange1.1g019572m, orange1.1g019592m, orange1.1g019601m, orange1.1g019605m, orange1.1g019608m, orange1.1g019614m, orange1.1g019622m, orange1.1g019626m, orange1.1g019635m, orange1.1g019643m, orange1.1g019684m, orange1.1g019688m, orange1.1g019717m, orange1.1g019743m, orange1.1g019753m, orange1.1g019770m, orange1.1g019778m, orange1.1g019788m, orange1.1g019795m, orange1.1g019836m, orange1.1g019857m, orange1.1g019862m, orange1.1g019864m, orange1.1g019868m, orange1.1g019878m, orange1.1g019885m, orange1.1g019894m, orange1.1g019900m, orange1.1g019901m, orange1.1g019906m, orange1.1g019915m, orange1.1g019916m, orange1.1g019933m, orange1.1g019943m, orange1.1g019958m, orange1.1g019965m, orange1.1g019986m, orange1.1g020003m, orange1.1g020028m, orange1.1g020030m, orange1.1g020036m, orange1.1g020074m, orange1.1g020079m, orange1.1g020099m, orange1.1g020101m, orange1.1g020113m, orange1.1g020119m, orange1.1g020133m, orange1.1g020134m, orange1.1g020179m, orange1.1g020195m, orange1.1g020224m, orange1.1g020258m, orange1.1g020264m, orange1.1g020275m, orange1.1g020277m, orange1.1g020282m, orange1.1g020289m, orange1.1g020300m, orange1.1g020318m, orange1.1g020319m, orange1.1g020324m, orange1.1g020329m, orange1.1g020367m, orange1.1g020383m, orange1.1g020390m, orange1.1g020439m, orange1.1g020458m, orange1.1g020468m, orange1.1g020472m, orange1.1g020474m, orange1.1g020479m, orange1.1g020493m, orange1.1g020500m, orange1.1g020501m, orange1.1g020505m, orange1.1g020528m, orange1.1g020535m, orange1.1g020540m, orange1.1g020551m, orange1.1g020556m, orange1.1g020562m, orange1.1g020567m, orange1.1g020596m, orange1.1g020605m, orange1.1g020629m, orange1.1g020636m, orange1.1g020649m, orange1.1g020658m, orange1.1g020664m, orange1.1g020683m, orange1.1g020684m, orange1.1g020692m, orange1.1g020700m, orange1.1g020707m, orange1.1g020724m, orange1.1g020730m, orange1.1g020753m, orange1.1g020760m, orange1.1g020774m, orange1.1g020779m, orange1.1g020805m, orange1.1g020830m, orange1.1g020837m, orange1.1g020838m, orange1.1g020848m, orange1.1g020916m, orange1.1g020929m, orange1.1g020933m, orange1.1g020938m, orange1.1g020940m, orange1.1g020953m, orange1.1g020963m, orange1.1g020968m, orange1.1g020970m, orange1.1g020971m, orange1.1g020982m, orange1.1g021002m, orange1.1g021008m, orange1.1g021041m, orange1.1g021052m, orange1.1g021070m, orange1.1g021077m, orange1.1g021079m, orange1.1g021087m, orange1.1g021105m, orange1.1g021108m, orange1.1g021114m, orange1.1g021126m, orange1.1g021144m, orange1.1g021170m, orange1.1g021176m, orange1.1g021203m, orange1.1g021213m, orange1.1g021218m, orange1.1g021288m, orange1.1g021289m, orange1.1g021290m, orange1.1g021301m, orange1.1g021336m, orange1.1g021352m, orange1.1g021356m, orange1.1g021357m, orange1.1g021360m, orange1.1g021371m, orange1.1g021401m, orange1.1g021414m, orange1.1g021461m, orange1.1g021470m, orange1.1g021518m, orange1.1g021527m, orange1.1g021532m, orange1.1g021543m, orange1.1g021558m, orange1.1g021559m, orange1.1g021560m, orange1.1g021564m, orange1.1g021565m, orange1.1g021567m, orange1.1g021582m, orange1.1g021610m, orange1.1g021614m, orange1.1g021621m, orange1.1g021644m, orange1.1g021671m, orange1.1g021675m, orange1.1g021676m, orange1.1g021680m, orange1.1g021707m, orange1.1g021709m, orange1.1g021714m, orange1.1g021716m, orange1.1g021739m, orange1.1g021743m, orange1.1g021748m, orange1.1g021783m, orange1.1g021809m, orange1.1g021822m, orange1.1g021828m, orange1.1g021832m, orange1.1g021842m, orange1.1g021865m, orange1.1g021866m, orange1.1g021893m, orange1.1g021898m, orange1.1g021899m, orange1.1g021901m, orange1.1g021904m, orange1.1g021910m, orange1.1g021929m, orange1.1g021936m, orange1.1g021953m, orange1.1g021966m, orange1.1g021971m, orange1.1g021985m, orange1.1g021993m, orange1.1g022008m, orange1.1g022053m, orange1.1g022057m, orange1.1g022071m, orange1.1g022073m, orange1.1g022078m, orange1.1g022113m, orange1.1g022121m, orange1.1g022128m, orange1.1g022137m, orange1.1g022148m, orange1.1g022162m, orange1.1g022170m, orange1.1g022174m, orange1.1g022176m, orange1.1g022183m, orange1.1g022194m, orange1.1g022234m, orange1.1g022237m, orange1.1g022243m, orange1.1g022250m, orange1.1g022252m, orange1.1g022253m, orange1.1g022263m, orange1.1g022268m, orange1.1g022275m, orange1.1g022278m, orange1.1g022297m, orange1.1g022321m, orange1.1g022326m, orange1.1g022329m, orange1.1g022341m, orange1.1g022342m, orange1.1g022344m, orange1.1g022367m, orange1.1g022385m, orange1.1g022390m, orange1.1g022400m, orange1.1g022402m, orange1.1g022414m, orange1.1g022416m, orange1.1g022431m, orange1.1g022471m, orange1.1g022478m, orange1.1g022491m, orange1.1g022499m, orange1.1g022503m, orange1.1g022510m, orange1.1g022519m, orange1.1g022527m, orange1.1g022546m, orange1.1g022555m, orange1.1g022556m, orange1.1g022573m, orange1.1g022579m, orange1.1g022583m, orange1.1g022601m, orange1.1g022618m, orange1.1g022620m, orange1.1g022622m, orange1.1g022631m, orange1.1g022632m, orange1.1g022634m, orange1.1g022643m, orange1.1g022648m, orange1.1g022657m, orange1.1g022677m, orange1.1g022681m, orange1.1g022685m, orange1.1g022704m, orange1.1g022705m, orange1.1g022717m, orange1.1g022718m, orange1.1g022728m, orange1.1g022731m, orange1.1g022747m, orange1.1g022751m, orange1.1g022811m, orange1.1g022832m, orange1.1g022844m, orange1.1g022848m, orange1.1g022852m, orange1.1g022854m, orange1.1g022857m, orange1.1g022885m, orange1.1g022886m, orange1.1g022892m, orange1.1g022895m, orange1.1g022914m, orange1.1g022920m, orange1.1g022921m, orange1.1g022929m, orange1.1g022946m, orange1.1g022949m, orange1.1g022967m, orange1.1g022970m, orange1.1g022986m